A KEGG organism pathway
Organism: Streptantibioticus cattleyicolor NRRL 8057 = DSM 46488 (Prokaryotes > Bacteria > Actinomycetota > Streptantibioticus)
Derived from the reference map by orthology, which does not show that the pathway is active here.

## Reaction sequence 1 (genes listed for only part of it)
Step 1: L-Tyrosine <=> 3-(4-Hydroxyphenyl)pyruvate. L-Tyrosine + 2-Oxoglutarate <=> 3-(4-Hydroxyphenyl)pyruvate + L-Glutamate (R00734, EC 2.6.1.1, 2.6.1.9). Catalysed by aspartate aminotransferase: aspC (SCAT_3558); histidinol-phosphate aminotransferase: pat (SCAT_0189), SCAT_1056, hisC (SCAT_1173), pat (SCAT_3188).
Step 2: 3-(4-Hydroxyphenyl)pyruvate => Homogentisate. 3-(4-Hydroxyphenyl)pyruvate + Oxygen <=> Homogentisate + CO2 (R02521, EC 1.13.11.27). Catalysed by 4-hydroxyphenylpyruvate dioxygenase: hpd (SCAT_1957).
Step 3: Homogentisate => 4-Maleylacetoacetate. Homogentisate + Oxygen <=> 4-Maleylacetoacetate (R02519, EC 1.13.11.5). Catalysed by homogentisate 1,2-dioxygenase: hmgA (SCAT_0917).
Step 4: 4-Maleylacetoacetate => 4-Fumarylacetoacetate. Reaction R03181. No gene is listed for this step.
Step 5: 4-Fumarylacetoacetate => Acetoacetate + Fumarate. Acetoacetate + Fumarate <=> 4-Fumarylacetoacetate + H2O (R01364, EC 3.7.1.2). Catalysed by fumarylacetoacetase: FAH (SCAT_0320).

## Further reactions
5-Carboxymethyl-2-hydroxymuconate <=> 5-Carboxy-2-oxohept-3-enedioate (R04379, EC 5.3.3.10). Catalysed by 5-carboxymethyl-2-hydroxymuconate isomerase: SCAT_p0515, SCAT_p0542.
Tyramine => 4-Hydroxyphenylacetaldehyde. Tyramine + H2O + Oxygen <=> 4-Hydroxyphenylacetaldehyde + Ammonia + Hydrogen peroxide (R02382, EC 1.4.3.21, 1.4.3.4). Catalysed by monoamine oxidase: SCAT_p0886, aofH (SCAT_p1120); primary-amine oxidase: SCAT_5049.
Maleylpyruvate <=> 3-Fumarylpyruvate (R03868, EC 5.2.1.4). Catalysed by maleylpyruvate isomerase: SCAT_1112.
4-Hydroxyphenylacetaldehyde => 4-Hydroxyphenylethanol. 4-Hydroxyphenylethanol + NAD+ <=> 4-Hydroxyphenylacetaldehyde + NADH + H+ (R04304, EC 1.1.1.90). Catalysed by aryl-alcohol dehydrogenase: xylB (SCAT_p0074), xylB (SCAT_p1472).
Succinate semialdehyde => Succinate. Succinate semialdehyde + NAD+ + H2O <=> Succinate + NADH + H+ (R00713, EC 1.2.1.16). Catalysed by succinate-semialdehyde dehydrogenase / glutarate-semialdehyde dehydrogenase: gabD (SCAT_3672), gabD (SCAT_5419), SCAT_p0424.
Succinate semialdehyde => Succinate. Succinate semialdehyde + NADP+ + H2O <=> Succinate + NADPH + H+ (R00714, EC 1.2.1.16, 1.2.1.79). Catalysed by succinate-semialdehyde dehydrogenase / glutarate-semialdehyde dehydrogenase: gabD, SCAT_p0424.
Dopamine => 3,4-Dihydroxyphenylacetaldehyde. Dopamine + H2O + Oxygen <=> 3,4-Dihydroxyphenylacetaldehyde + Ammonia + Hydrogen peroxide (R04300, EC 1.4.3.21, 1.4.3.4). Catalysed by monoamine oxidase: SCAT_p0886, aofH; primary-amine oxidase: SCAT_5049.
3-Methoxytyramine => 3-Methoxy-4-hydroxyphenylacetaldehyde. 3-Methoxytyramine + H2O + Oxygen <=> 3-Methoxy-4-hydroxyphenylacetaldehyde + Hydrogen peroxide + Ammonia (R04890, EC 1.4.3.4). Catalysed by monoamine oxidase: SCAT_p0886, aofH.
L-Noradrenaline => 3,4-Dihydroxymandelaldehyde. L-Noradrenaline + H2O + Oxygen <=> 3,4-Dihydroxymandelaldehyde + Ammonia + Hydrogen peroxide (R02532, EC 1.4.3.4). Catalysed by monoamine oxidase: SCAT_p0886, aofH.
L-Normetanephrine => 3-Methoxy-4-hydroxyphenylglycolaldehyde. L-Normetanephrine + H2O + Oxygen <=> 3-Methoxy-4-hydroxyphenylglycolaldehyde + Ammonia + Hydrogen peroxide (R04893, EC 1.4.3.4). Catalysed by monoamine oxidase: SCAT_p0886, aofH.
L-Adrenaline => 3,4-Dihydroxymandelaldehyde. L-Adrenaline + H2O + Oxygen <=> 3,4-Dihydroxymandelaldehyde + Methylamine + Hydrogen peroxide (R02919, EC 1.4.3.4). Catalysed by monoamine oxidase: SCAT_p0886, aofH.
L-Metanephrine => 3-Methoxy-4-hydroxyphenylglycolaldehyde. L-Metanephrine + H2O + Oxygen <=> 3-Methoxy-4-hydroxyphenylglycolaldehyde + Hydrogen peroxide + Methylamine (R04894, EC 1.4.3.4). Catalysed by monoamine oxidase: SCAT_p0886, aofH.
3,4-Dihydroxyphenylethyleneglycol <=> 3,4-Dihydroxymandelaldehyde. 3,4-Dihydroxyphenylethyleneglycol + NAD+ <=> 3,4-Dihydroxymandelaldehyde + NADH + H+ (R04880, EC 1.1.1.1). Catalysed by S-(hydroxymethyl)glutathione dehydrogenase / alcohol dehydrogenase: SCAT_0915, SCAT_1392; alcohol dehydrogenase, propanol-preferring: SCAT_5529.

Name of this pathway: Tyrosine metabolism - Streptantibioticus cattleyicolor NRRL 8057 = DSM 46488
KEGG pathway sct00350
Class: Metabolism > Amino acid metabolism
